# Exopolysaccharide biosynthesis - Thermoanaerobacter brockii
KEGG pathway tbo00543
Organism: Thermoanaerobacter brockii (Prokaryotes > Bacteria > Clostridia > Thermoanaerobacter)
Derived from the reference map by orthology, which does not show that the pathway is active here.
Class: Metabolism > Glycan biosynthesis and metabolism

Extracellular polysaccharides or exopolysaccharides (EPS) are diverse macromolecules synthesized by microorganisms and secreted into the surrounding environment. Major parts of biofilms for bacterial communities are formed by exopolysaccharides, such as colonic acid, alginate, Psl polysaccharide, poly-N-acetyl-glucosamine and vibrio polysaccharide. Other examples of EPSs include amylovoran and stewartan in plant-pathogenic bacteria, as well as industrially used xanthan.

Genes:
Thebr_0362: serine O-acetyltransferase [K00640; EC 2.3.1.30]
